A KEGG organism pathway
Organism: Agromyces badenianii (Prokaryotes > Bacteria > Actinomycetota > Agromyces)
The steps and any description are KEGG's general ones. This genome's genes are matched to them by orthology.
Only part of this genome's gene assignments is listed here.

Reaction sequence 1
Step 1: Acetyl-CoA <=> Acetyl phosphate. Acetyl-CoA + Orthophosphate <=> CoA + Acetyl phosphate (R00230, EC 2.3.1.8). Catalysed by phosphate acetyltransferase: DCE93_10560.
Step 2: Acetyl phosphate <=> Acetate. ATP + Acetate <=> ADP + Acetyl phosphate (R00315, EC 2.7.2.1). Catalysed by acetate kinase: DCE93_10555.

Reaction sequence 2 (genes listed for only part of it)
Step 1: Acetyl-CoA => Pyruvate. Reaction R01196 or R10866.
Step 2: Pyruvate => Phosphoenolpyruvate. Reaction R00199 or R00206.
Step 3: Phosphoenolpyruvate => Oxaloacetate. Reaction R00345.
Alternative to steps 2-3: Pyruvate => Oxaloacetate. ATP + Pyruvate + HCO3- <=> ADP + Orthophosphate + Oxaloacetate (R00344, EC 6.4.1.1). Catalysed by pyruvate carboxylase: DCE93_06280.
Step 4: Oxaloacetate => (S)-Malate. (S)-Malate + NAD+ <=> Oxaloacetate + NADH + H+ (R00342, EC 1.1.1.37). Catalysed by malate dehydrogenase: DCE93_12210.
Step 5: (S)-Malate <=> Fumarate. (S)-Malate <=> Fumarate + H2O (R01082, EC 4.2.1.2). Catalysed by fumarate hydratase, class II: aspA (DCE93_03860).
Step 6: Fumarate <=> Succinate. Quinone + Succinate <=> Hydroquinone + Fumarate (R02164, EC 1.3.5.1). Catalysed by succinate dehydrogenase flavoprotein subunit: DCE93_02480, DCE93_09990; succinate dehydrogenase iron-sulfur subunit: DCE93_09995; succinate dehydrogenase cytochrome b subunit: sdhC (DCE93_09980); succinate dehydrogenase membrane anchor subunit: DCE93_09985.
Step 7: Succinate => Succinyl-CoA. ATP + Succinate + CoA <=> ADP + Orthophosphate + Succinyl-CoA (R00405, EC 6.2.1.5). Catalysed by succinyl-CoA synthetase alpha subunit: DCE93_11155; succinyl-CoA synthetase beta subunit: DCE93_11160.
Step 8: Succinyl-CoA => 2-Oxoglutarate. Reaction R01197.
Step 9: 2-Oxoglutarate => Isocitrate. Isocitrate + NADP+ <=> 2-Oxoglutarate + CO2 + NADPH + H+ (R00267, EC 1.1.1.42). Catalysed by isocitrate dehydrogenase: DCE93_11080.
Step 10: Isocitrate => cis-Aconitate. Isocitrate <=> cis-Aconitate + H2O (R01900, EC 4.2.1.3). Catalysed by aconitate hydratase: acnA (DCE93_08405).
Step 11: cis-Aconitate => Citrate. Citrate <=> cis-Aconitate + H2O (R01325, EC 4.2.1.3). Catalysed by aconitate hydratase: acnA.
Step 12: Citrate => (3S)-Citryl-CoA. Reaction R01322.
Step 13: (3S)-Citryl-CoA => Oxaloacetate + Acetyl-CoA. Reaction R00354.

Further reactions
Acetoacetyl-CoA => Acetyl-CoA. 2 Acetyl-CoA <=> CoA + Acetoacetyl-CoA (R00238, EC 2.3.1.9). Catalysed by acetyl-CoA C-acetyltransferase: DCE93_05025, DCE93_09325.
10-Formyltetrahydrofolate => 5,10-Methenyltetrahydrofolate. 5,10-Methenyltetrahydrofolate + H2O <=> 10-Formyltetrahydrofolate + H+ (R01655, EC 3.5.4.9). Catalysed by methylenetetrahydrofolate dehydrogenase (NADP+) / methenyltetrahydrofolate cyclohydrolase: DCE93_10985.
5,10-Methenyltetrahydrofolate => 5,10-Methylenetetrahydrofolate. 5,10-Methylenetetrahydrofolate + NADP+ <=> 5,10-Methenyltetrahydrofolate + NADPH (R01220, EC 1.5.1.5). Catalysed by methylenetetrahydrofolate dehydrogenase (NADP+) / methenyltetrahydrofolate cyclohydrolase: DCE93_10985.
5,10-Methylenetetrahydrofolate => 5-Methyltetrahydrofolate. 5-Methyltetrahydrofolate + NAD+ <=> 5,10-Methylenetetrahydrofolate + NADH + H+ (R07168, EC 1.5.1.54). Catalysed by methylenetetrahydrofolate reductase (NADH): DCE93_05730.
Acetate => Acetyl-CoA. ATP + Acetate + CoA <=> AMP + Diphosphate + Acetyl-CoA (R00235, EC 6.2.1.1). Catalysed by acetyl-CoA synthetase: acs (DCE93_10315).

This pathway is Carbon fixation pathways in prokaryotes - Agromyces badenianii.
KEGG pathway agm00720
Class: Metabolism > Energy metabolism

Modules complete in this genome
Phosphate acetyltransferase-acetate kinase pathway, acetyl-CoA => acetate (M00579)
